Regulon: LOC104817397 targets
Species: Tarenaya hassleriana
Database: PlantRegMap
Product: NAC domain-containing protein 43
Method: promoter motif matches that lie in conserved elements or pass the FunTFBS conservation filter

Targets with a functional binding site (FunTFBS) (15):
LOC104810274, LOC104826358, LOC104802031, LOC104817607, LOC104822809, LOC104799222, LOC104798640, LOC104817469, LOC104802733, LOC104820742, LOC104811521, LOC104816589, LOC104798825, LOC104820197, LOC104826993

Targets with a motif in a conserved element (86):
LOC104798927, LOC104799475, LOC104799476, LOC104800043, LOC104800232, LOC104801033, LOC104801328, LOC104801861, LOC104801985, LOC104802085, LOC104802237, LOC104802263, LOC104802422, LOC104802969, LOC104802977, LOC104802979, LOC104802981, LOC104803073, LOC104803387, LOC104803830, LOC104803909, LOC104804398, LOC104804690, LOC104804998, LOC104805255,
LOC104805810, LOC104806295, LOC104806385, LOC104807467, LOC104807565, LOC104808291, LOC104809538, LOC104809589, LOC104809780, LOC104810857, LOC104810866, LOC104810952, LOC104811044, LOC104812382, LOC104812880, LOC104813076, LOC104813585, LOC104813777, LOC104814307, LOC104814868, LOC104815105, LOC104815621, LOC104817385, LOC104817906, LOC104818228,
LOC104818340, LOC104818984, LOC104819102, LOC104819590, LOC104820655, LOC104820854, LOC104821476, LOC104821777, LOC104822040, LOC104822041, LOC104822318, LOC104822322, LOC104822377, LOC104822430, LOC104822539, LOC104822684, LOC104822735, LOC104823200, LOC104823271, LOC104823273, LOC104823295, LOC104823438, LOC104823892, LOC104824712, LOC104825089,
LOC104825091, LOC104825865, LOC104826187, LOC104826767, LOC104826915, LOC104827261, LOC104827545, LOC104827660, LOC104827752, TRNAE-CUC, TRNAK-CUU
